Organism: Chenopodium quinoa
Source: MapMan bin assignment (MapMan store resource 546)

Genes assigned to this bin (1):
- aur62036554-ra

MapMan bin: Nutrient uptake > transition metal homeostasis > uptake systems > chelation-based strategy > iron-mobilizing coumarin biosynthesis > coumarin synthase (COSY)
Identifier: 25.4.1.2.2.2
Parent bin: Nutrient uptake > transition metal homeostasis > uptake systems > chelation-based strategy > iron-mobilizing coumarin biosynthesis
